Organism: Vaccinium macrocarpon
Source: MapMan bin assignment (PLAZA 5.0)

Genes assigned to this bin (3):
- vmacro14322
- vmacro17607
- vmacro12791

MapMan bin: Chromatin organisation > post-translational histone modification > histone deacetylation > HD1 histone deacetylase family > class-II histone deacetylase
Identifier: 12.3.2.1.2
Parent bin: Chromatin organisation > post-translational histone modification > histone deacetylation > HD1 histone deacetylase family
